DTDP-L-rhamnose biosynthesis in Pseudomonas mucidolens

Class: Carbohydrate biosynthesis. Proteins placed by automatic annotation (unreviewed entries).

Member: dTDP-4-dehydrorhamnose 3,5-epimerase (EC 5.1.3.13). Genes: SAMN05216202_4328 (A0A1H2NPX0)
  dTDP-4-dehydro-6-deoxy-alpha-D-glucose = dTDP-4-dehydro-beta-L-rhamnose [RHEA:16969]
Member: dTDP-4-dehydrorhamnose reductase (EC 1.1.1.133). Genes: SAMN05216202_4329 (A0A1H2NPM8), SAMN05216202_5318 (A0A1H2P2M1)
  dTDP-beta-L-rhamnose + NADP(+) = dTDP-4-dehydro-beta-L-rhamnose + NADPH + H(+) [RHEA:21796]
